A KEGG organism pathway
Organism: Purpureocillium takamizusanense (Eukaryotes > Fungi > Ascomycetes > Sordariomycetes)
The steps and any description are KEGG's general ones. This genome's genes are matched to them by orthology.

[Reactions]
  Succinate + Quinone => Fumarate + Hydroquinone. Quinone + Succinate <=> Hydroquinone + Fumarate (R02164, EC 1.3.5.1). Catalysed by succinate dehydrogenase (ubiquinone) flavoprotein subunit: SDH1 (JDV02_001148); succinate dehydrogenase (ubiquinone) iron-sulfur subunit: SDH2 (JDV02_010784); succinate dehydrogenase (ubiquinone) cytochrome b560 subunit: SDH3 (JDV02_005776); succinate dehydrogenase (ubiquinone) membrane anchor subunit: SDH4 (JDV02_009193).
  Ubiquinone + NADH + H+ => Ubiquinol + NAD+. Ubiquinone + NADH + H+ + 4 H+ <=> Ubiquinol + NAD+ + 4 H+ (R11945, EC 7.1.1.2). Catalysed by NADH-ubiquinone oxidoreductase chain 1: nad1 (MRV25_mgp07); NADH-ubiquinone oxidoreductase chain 2: nad2 (MRV25_mgp15); NADH-ubiquinone oxidoreductase chain 3: nad3 (MRV25_mgp14); NADH-ubiquinone oxidoreductase chain 4: nad4 (MRV25_mgp06); NADH-ubiquinone oxidoreductase chain 4L: nad4L (MRV25_mgp11); NADH-ubiquinone oxidoreductase chain 5: nad5 (MRV25_mgp10); NADH-ubiquinone oxidoreductase chain 6: nad6 (MRV25_mgp02); NADH dehydrogenase (ubiquinone) Fe-S protein 1: NdufS1 (JDV02_006169); NADH dehydrogenase (ubiquinone) Fe-S protein 2: NdufS2 (JDV02_001263); NADH dehydrogenase (ubiquinone) Fe-S protein 3: ALI1 (JDV02_004386); NADH dehydrogenase (ubiquinone) Fe-S protein 7: JDV02_002213, JDV02_006140; NADH dehydrogenase (ubiquinone) Fe-S protein 8: NdufS8 (JDV02_001920); NADH dehydrogenase (ubiquinone) flavoprotein 1: NDH51 (JDV02_004399); NADH dehydrogenase (ubiquinone) flavoprotein 2: NUO24 (JDV02_006879).
  Ubiquinone + Succinate <=> Ubiquinol + Fumarate (R13223, EC 1.3.5.1). Catalysed by succinate dehydrogenase (ubiquinone) flavoprotein subunit: SDH1; succinate dehydrogenase (ubiquinone) iron-sulfur subunit: SDH2.

[Other genes on the map]
  NdufS4 (JDV02_006500): ndufs4 NADH dehydrogenase Fe-S protein subunit [K03937]
  JDV02_010218: uncharacterized protein [K03938]
  JDV02_001048: uncharacterized protein [K03939]
  JDV02_009811: uncharacterized protein [K03946]
  JDV02_008000: uncharacterized protein [K03949]
  NdufA6 (JDV02_001023): ndufa6 NADH-ubiquinone oxidoreductase subunit [K03950]
  NdufA8 (JDV02_000453): ndufa8, NADH-ubiquinone oxidoreductase complex I 19kd subunit [K03952]
  EFM5_1 (JDV02_003659): Protein-lysine N-methyltransferase efm5 [K03953]
  ACP2 (JDV02_001922): mitochondrial acyl carrier protein [K03955]
  JDV02_001935: uncharacterized protein [K11353]
  JDV02_007362: uncharacterized protein [K03959]
  JDV02_007238: uncharacterized protein [K03963]
  JDV02_003448: uncharacterized protein [K03964]
  JDV02_003672: uncharacterized protein [K03965]
  JDV02_000832: uncharacterized protein [K03885; EC 1.6.5.9]
  NDE1_1 (JDV02_003609): NADH:ubiquinone reductase (non-electrogenic) [K03885; EC 1.6.5.9]
  JDV02_006503: uncharacterized protein [K03885; EC 1.6.5.9]
  RIP1 (JDV02_000151): ubiquinol--cytochrome-c reductase catalytic subunit rip1 [K00411; EC 7.1.1.8]
  cob (MRV25_mgp09): apocytochrome b [K00412]
  CYT1 (JDV02_001500): cytochrome c1 [K00413]
  QCR2 (JDV02_006327): ubiquinol-cytochrome c reductase core subunit 1 [K00415]
  QCR6 (JDV02_004555): ubiquinol--cytochrome-c reductase subunit 6 [K00416]
  QCR7 (JDV02_006949): Cytochrome b-c1 complex subunit 7 [K00417]
  QCR8 (JDV02_006961): ubiquinol--cytochrome-c reductase subunit 8 [K00418]
  COX10 (JDV02_010591): Heme o synthase [K02257; EC 2.5.1.141]
  cox3 (MRV25_mgp03): cytochrome c oxidase subunit 3 [K02262]
  cox1 (MRV25_mgp08): cytochrome c oxidase subunit 1 [K02256; EC 7.1.1.9]
  cox2 (MRV25_mgp12): cytochrome c oxidase subunit 2 [K02261]
  cox5 (JDV02_002666): Cytochrome c oxidase subunit 5B, mitochondrial [K02263]
  COX6 (JDV02_005141): Cytochrome c oxidase subunit 6 [K02264]
  COX4 (JDV02_008765): Cytochrome c oxidase subunit 4 [K02265]
  EAT5 (JDV02_010143): Cytochrome c oxidase subunit 13, mitochondrial [K02266]
  COX12 (JDV02_006200): Cytochrome c oxidase subunit 6B [K02267]
  COX17_2 (JDV02_002147): Cytochrome c oxidase copper chaperone [K02269]
  JDV02_010387: uncharacterized protein [K02272]
  COX11_2 (JDV02_005984): Cytochrome c oxidase assembly protein cox11, mitochondrial [K02258]
  COX15 (JDV02_008426): Cytochrome c oxidase assembly protein cox15 [K02259; EC 1.17.99.9]
  COX17_1 (JDV02_001495): Cytochrome c oxidase copper chaperone [K02260]
  CYC1 (JDV02_005943): iso-1-cytochrome c [K08738]
  ATP1 (JDV02_007039): Alpha subunit of the F1 sector of mitochondrial F1F0 ATP synthase [K02132]
  ATP2 (JDV02_002669): atp2, beta subunit of the F1 sector of mitochondrial F1F0 ATP synthase [K02133; EC 7.1.2.2]
  ATP3 (JDV02_001090): atp3 gamma subunit of the F1 sector of mitochondrial F1F0 ATP synthase [K02136]
  ATP16 (JDV02_000674): delta subunit of the central stalk of mitochondrial F1F0 ATP synthase, atp16 [K02134]
  JDV02_006243: uncharacterized protein [K02135]
  ATP5 (JDV02_006273): ATP synthase F0 subcomplex subunit OSCP atp5 [K02137]
  atp6 (MRV25_mgp04): ATP synthase F0 subunit 6 [K02126]
  ATP4 (JDV02_001260): atp4 subunit B of the stator stalk of mitochondrial F1F0 ATP synthase [K02127]
  JDV02_003867: uncharacterized protein [K02128]
  atp9 (MRV25_mgp13): ATP synthase F0 subunit 9 [K02128]
  EGD2_2 (JDV02_009819): GAL4 enhancer protein [K02138]
  TIM11 (JDV02_001322): F1F0 ATP synthase subunit e, mitochondrial [K01549]
  ATP17 (JDV02_006499): ATP synthase F chain, mitochondrial precursor [K02139]
  ATP20 (JDV02_009290): ATP synthase subunit G atp20 [K02140]
  ATP14 (JDV02_001371): ATP synthase F0 subcomplex subunit H atp14 [K02141]
  ATP18 (JDV02_000444): atp18 subunit J of the mitochondrial F1F0 ATP synthase [K02142]
  JDV02_000089: uncharacterized protein [K02143]
  atp8 (MRV25_mgp05): ATP synthase F0 subunit 8 [K02125]
  VMA1_3 (JDV02_005049): H(+)-transporting V1 sector ATPase subunit A [K02145; EC 7.1.2.2]
  VMA2 (JDV02_006336): Vacuolar ATP synthase subunit B [K02147]
  VMA5 (JDV02_001785): Vacuolar ATP synthase subunit C [K02148]
  VMA4 (JDV02_009952): V-ATPase V1 sector subunit E [K02150]
  VMA7 (JDV02_007856): H(+)-transporting V1 sector ATPase subunit F [K02151]
  JDV02_001866: Triacylglycerol lipase [K02152]
  VMA13 (JDV02_001575): H(+)-transporting V1 sector ATPase subunit H [K02144]
  VPH1 (JDV02_006279): H(+)-transporting V0 sector ATPase subunit A [K02154]
  CUP5 (JDV02_002318): vacuolar ATPase V0 domain subunit C [K02155]
  JDV02_007476: uncharacterized protein [K02155]
  VMA11 (JDV02_009887): v-type proton ATPase 16 kDa proteolipid subunit 2 [K02155]
  vma16 (JDV02_007918): V-type proton ATPase subunit c'' [K03661]
  VMA6 (JDV02_006025): H(+)-transporting V0 sector ATPase subunit D [K02146]
  VMA9 (JDV02_008003): H(+)-transporting V0 sector ATPase subunit E [K02153]
  PMA1 (JDV02_006435): plasma membrane H+-ATPase [K01535; EC 7.1.2.1]
  JDV02_010418: uncharacterized protein [K01535; EC 7.1.2.1]
  IPP1 (JDV02_001436): Inorganic diphosphatase [K01507; EC 3.6.1.1]
  JDV02_002501: Inorganic diphosphatase [K01507; EC 3.6.1.1]

The pathway described above: Oxidative phosphorylation - Purpureocillium takamizusanense
KEGG pathway ptkz00190
Class: Metabolism > Energy metabolism

[Modules complete in this genome]
  NADH:ubiquinone oxidoreductase, mitochondria (M00142)
  NADH dehydrogenase (ubiquinone) Fe-S protein/flavoprotein complex, mitochondria (M00143)
  Succinate dehydrogenase (ubiquinone) (M00148)
  Cytochrome bc1 complex respiratory unit (M00151)
  F-type ATPase, eukaryotes (M00158)
